Sulfur metabolism - Paraburkholderia terrae
KEGG pathway pter00920
Organism: Paraburkholderia terrae (Prokaryotes > Bacteria > Betaproteobacteria > Paraburkholderia)
Projected from a reference pathway through KEGG orthologs, so not all of it need apply to this organism.
Class: Metabolism > Energy metabolism

Sulfur is an essential element for life and the metabolism of organic sulfur compounds plays an important role in the global sulfur cycle. Sulfur occurs in various oxidation states ranging from +6 in sulfate to -2 in sulfide (H2S). Sulfate reduction can occur in both an energy consuming assimilatory pathway and an energy producing dissimilatory pathway. The assimilatory pathway, which is found in a wide range of organisms, produces reduced sulfur compounds for the biosynthesis of S-containing amino acids and does not lead to direct excretion of sulfide. In the dissimilatory pathway, which is restricted to obligatory anaerobic bacterial and archaeal lineages, sulfate (or sulfur) is the terminal electron acceptor of the respiratory chain producing large quantities of inorganic sulfide. Both pathways start from the activation of sulfate by reaction with ATP to form adenylyl sulfate (APS). In the assimilatory pathway APS is converted to 3'-phosphoadenylyl sulfate (PAPS) and then reduced to sulfite, and sulfite is further reduced to sulfide by the assimilatory sulfite reductase. In the dissimilatory pathway APS is directly reduced to sulfite, and sulfite is further reduced to sulfide by the dissimilatory sulfite reductase. The capacity for oxidation of sulfur is quite widespread among bacteria and archaea, comprising phototrophs and chemolithoautotrophs. The SOX (sulfur-oxidation) system is a well-known sulfur oxidation pathway and is found in both photosynthetic and non-photosynthetic sulfur-oxidizing bacteria. Green sulfur bacteria and purple sulfur bacteria carry out anoxygenic photosynthesis with reduced sulfur compounds such as sulfide and elemental sulfur, as well as thiosulfate (in some species with the SOX system), as the electron donor for photoautotrophic growth. In some chemolithoautotrophic sulfur oxidizers (such as Thiobacillus denitrificans), it has been suggested that dissimilatory sulfur reduction enzymes operate in the reverse direction, forming a sulfur oxidation pathway from sulfite to APS and then to sulfate.

[Assimilatory sulfate reduction, sulfate => H2S (module M00176, partly present)]
(1) Sulfate <=> Adenylyl sulfate. ATP + Sulfate <=> Diphosphate + Adenylyl sulfate (R00529, EC 2.7.7.4). Catalysed by sulfate adenylyltransferase subunit 1: C2L65_11640; sulfate adenylyltransferase subunit 2: C2L65_11645.
(2) Adenylyl sulfate => 3'-Phosphoadenylyl sulfate. Reaction R00509. No gene is listed for this step.
(3) 3'-Phosphoadenylyl sulfate => Sulfite. Thioredoxin + 3'-Phosphoadenylyl sulfate <=> Thioredoxin disulfide + Sulfite + Adenosine 3',5'-bisphosphate (R02021, EC 1.8.4.8). Catalysed by phosphoadenosine phosphosulfate reductase: C2L65_11650.
(4) Sulfite <=> Hydrogen sulfide. Hydrogen sulfide + 3 NADP+ + 3 H2O <=> Sulfite + 3 NADPH + 3 H+ (R00858, EC 1.8.1.2). Catalysed by sulfite reductase (NADPH) flavoprotein alpha-component: C2L65_38260; sulfite reductase (NADPH) hemoprotein beta-component: C2L65_11660, C2L65_37170.

[Dimethylsulfoniopropionate (DMSP) degradation, demethylation pathway, DMSP => methanethiol (module M00990, partly present)]
(1) S,S-Dimethyl-beta-propiothetin => 3-(Methylthio)propanoate. Reaction R10333. No gene is listed for this step.
(2) 3-(Methylthio)propanoate => 3-(Methylthio)propanoyl-CoA. ATP + 3-(Methylthio)propanoate + CoA <=> AMP + Diphosphate + 3-(Methylthio)propanoyl-CoA (R10820, EC 6.2.1.44). Catalysed by 3-(methylthio)propionyl---CoA ligase: C2L65_08170, C2L65_18205, C2L65_23885, C2L65_28030, C2L65_41830, C2L65_42370.
(3) 3-(Methylthio)propanoyl-CoA => 3-(Methylthio)acryloyl-CoA. 3-(Methylthio)propanoyl-CoA + Acceptor <=> 3-(Methylthio)acryloyl-CoA + Reduced acceptor (R11130, EC 1.3.99.41). Catalysed by 3-(methylsulfanyl)propanoyl-CoA dehydrogenase: C2L65_01930, C2L65_04045, C2L65_28280, C2L65_42385.
(4) 3-(Methylthio)acryloyl-CoA => Methanethiol + Acetaldehyde. Reaction R10936. No gene is listed for this step.

[Further reactions]
* L-Serine => O-Acetyl-L-serine. L-Serine + Acetyl-CoA <=> O-Acetyl-L-serine + CoA (R00586, EC 2.3.1.30). Catalysed by serine O-acetyltransferase: cysE (C2L65_06000), C2L65_17620, C2L65_34825.
* Thiosulfate => Sulfate. Thiosulfate + 5 H2O + 8 Ferricytochrome c <=> 2 Sulfate + 8 Ferrocytochrome c + 10 H+ (R10151). Catalysed by sulfane dehydrogenase subunit SoxC: soxC (C2L65_41440); S-disulfanyl-L-cysteine oxidoreductase SoxD: C2L65_41435.
* Acrylic acid <=> Propenoyl-CoA (R13454). Catalysed by CoA transferase: C2L65_39215.
* Propenoyl-CoA <=> 3-Hydroxypropanoate (R13455). Catalysed by CoA hydratase: C2L65_39210.
* Sulfate <=> Adenylyl sulfate. ADP + Sulfate <=> Orthophosphate + Adenylyl sulfate (R00530, EC 2.7.7.5). Catalysed by sulfate adenylyltransferase (ADP) / ATP adenylyltransferase: C2L65_34455.
* O-Succinyl-L-homoserine + Hydrogen sulfide => Succinate + L-Homocysteine. O-Succinyl-L-homoserine + Hydrogen sulfide <=> L-Homocysteine + Succinate (R01288, EC 2.5.1.-). Catalysed by O-succinylhomoserine sulfhydrylase: C2L65_28570.
* Sulfite => Sulfate. Sulfite + Quinone + H2O <=> Sulfate + Hydroquinone (R11487, EC 1.8.5.6). Catalysed by sulfite dehydrogenase (quinone) subunit SoeA: C2L65_41005; sulfite dehydrogenase (quinone) subunit SoeB: C2L65_18080, C2L65_41000; sulfite dehydrogenase (quinone) subunit SoeC: C2L65_40995.
* Methanethiol => Hydrogen sulfide. Methanethiol + Oxygen + H2O <=> Hydrogen sulfide + Formaldehyde + Hydrogen peroxide (R01851, EC 1.8.3.4). Catalysed by methanethiol oxidase: C2L65_29550.
* Thiosulfate => Sulfite. Thiosulfate + Cyanide ion <=> Sulfite + Thiocyanate (R01931, EC 2.8.1.1). Catalysed by thiosulfate/3-mercaptopyruvate sulfurtransferase: C2L65_28350.
* L-Homoserine => O-Succinyl-L-homoserine. Succinyl-CoA + L-Homoserine <=> CoA + O-Succinyl-L-homoserine (R01777, EC 2.3.1.46). Catalysed by homoserine O-acetyltransferase/O-succinyltransferase: C2L65_00290, C2L65_16350.
* Alkanesulfonate => Sulfite. Alkanesulfonate + Reduced FMN + Oxygen <=> Aldehyde + FMN + Sulfite + H2O (R07210, EC 1.14.14.5). Catalysed by FMN reductase: C2L65_25455; alkanesulfonate monooxygenase: ssuD (C2L65_08975), C2L65_33790, ssuD (C2L65_34815).
* Methanesulfonic acid => Sulfite. Methanesulfonic acid + Reduced FMN + Oxygen <=> FMN + Sulfite + H2O + Formaldehyde (R10206, EC 1.14.14.34, 1.14.14.5). Catalysed by FMN reductase: C2L65_25455; alkanesulfonate monooxygenase: ssuD, C2L65_33790.

[Other genes on the map]
* C2L65_00935: sulfate ABC transporter substrate-binding protein [K02048]
* C2L65_08550: ABC transporter permease [K15554]
* C2L65_08555: ABC transporter ATP-binding protein [K15555; EC 7.6.2.14]
* C2L65_08560: ABC transporter substrate-binding protein [K15553]
* C2L65_08855: sulfate ABC transporter ATP-binding protein [K02045; EC 7.3.2.3]
* cysW (C2L65_08860): sulfate ABC transporter permease subunit CysW [K02047]
* cysT (C2L65_08865): sulfate ABC transporter permease subunit CysT [K02046]
* C2L65_08870: sulfate ABC transporter substrate-binding protein [K23163]
* C2L65_08965: aliphatic sulfonate ABC transporter ATP-binding protein [K15555; EC 7.6.2.14]
* C2L65_08970: aliphatic sulfonate ABC transporter permease SsuC [K15554]
* C2L65_10350: ABC transporter substrate-binding protein [K15553]
* C2L65_16150: sulfonate ABC transporter substrate-binding protein [K15553]
* C2L65_18165: nitrate ABC transporter substrate-binding protein [K15553]
* C2L65_18170: ABC transporter ATP-binding protein [K15555; EC 7.6.2.14]
* C2L65_18175: ABC transporter permease [K15554]
* C2L65_20035: ABC transporter substrate-binding protein [K15553]
* C2L65_20040: ABC transporter ATP-binding protein [K15555; EC 7.6.2.14]
* C2L65_20045: ABC transporter permease [K15554]
* C2L65_20605: sulfonate ABC transporter substrate-binding protein [K15553]
* C2L65_33400: ABC transporter ATP-binding protein [K15555; EC 7.6.2.14]
* C2L65_33405: ABC transporter permease [K15554]
* C2L65_33410: aliphatic sulfonate ABC transporter substrate-binding protein [K15553]
* C2L65_33450: taurine ABC transporter permease [K15552]
* tauB (C2L65_33455): taurine transporter ATP-binding subunit [K10831; EC 7.6.2.7]
* tauA (C2L65_33460): taurine ABC transporter substrate-binding protein [K15551]
* C2L65_33715: aliphatic sulfonate ABC transporter substrate-binding protein [K15553]
* C2L65_33720: nitrate ABC transporter substrate-binding protein [K15553]
* C2L65_33725: ABC transporter permease [K15554]
* C2L65_33730: ABC transporter ATP-binding protein [K15555; EC 7.6.2.14]
* C2L65_33735: ABC transporter substrate-binding protein [K15553]
* C2L65_33765: aliphatic sulfonate ABC transporter substrate-binding protein [K15553]
* C2L65_33805: ABC transporter ATP-binding protein [K15555; EC 7.6.2.14]
* C2L65_33810: ABC transporter permease [K15554]
* C2L65_33815: nitrate ABC transporter substrate-binding protein [K15553]
* C2L65_36835: taurine ABC transporter permease [K15552]
* C2L65_36840: nitrate ABC transporter ATP-binding protein [K10831; EC 7.6.2.7]
* tauA (C2L65_36845): taurine ABC transporter substrate-binding protein [K15551]
* C2L65_41410: nitrate ABC transporter substrate-binding protein [K15553]
* C2L65_41415: sulfonate ABC transporter [K15554]
* C2L65_41420: ABC transporter permease [K15554]
* C2L65_41425: ABC transporter ATP-binding protein [K15555; EC 7.6.2.14]

[Compounds on the reference map, across all species]
Acetate; Succinate; 3'-Phosphoadenylyl sulfate; Adenosine 3',5'-bisphosphate; Sulfate; L-Serine; L-Methionine; Acetaldehyde; Sulfur; Sulfite; L-Cysteine; L-Homocysteine; Propanoate; Adenylyl sulfate; Taurine; L-Homoserine; Hydrogen sulfide; Thiosulfate; Methanethiol; Acrylic acid; Dimethyl sulfide; Propenoyl-CoA; O-Acetyl-L-serine; 3-Hydroxypropanoate; O-Succinyl-L-homoserine; 4-Methylthio-2-oxobutanoic acid; Trithionate; Tetrathionate; S-Methyl-L-methionine; 2-(Methylthio)ethanesulfonate; S,S-Dimethyl-beta-propiothetin; 3-(Methylthio)propanoate; Dimethyl sulfone; Dimethyl sulfoxide; Methanesulfonic acid; Alkanesulfonate; S-Sulfanylglutathione; Polysulfide; 3-(Methylthio)propanoyl-CoA; 3-(Methylthio)acryloyl-CoA; (2R)-2-Hydroxy-4-(methylsulfanyl)butanoate; (2R)-4-(Dimethylsulfaniumyl)-2-hydroxybutanoate; Protein-trisulfide; 3-Aminopropyl(dimethyl)sulfanium; 3-Dimethylsulfoniopropionaldehyde

[Related pathways]
* Glycine, serine and threonine metabolism; Cysteine and methionine metabolism; Propanoate metabolism; Methane metabolism; Other carbon fixation pathways
